AGORA2 Capnocytophaga sputigena ATCC 33612: Drug metabolism
Organism: Capnocytophaga sputigena ATCC 33612
9 reactions and 4 genes.

1. Glycerone Phosphate Phosphohydrolase (Fostamatinib), periplasmatic (ALKP_R788epp)
   O2 [periplasm] + R788 (Fostamatinib) [periplasm] -> CO2 [periplasm] + H+ [cytosol] + phosphate [cytosol] + R406 [periplasm]

2. Chloramphenicol Microbiota nitroreduction (CAP_NR)
   Chloramphenicol + H+ + NADPH <-> H2O + NADP+ + Nitrosochloramphenicol  (cytosol)
   Genes: 553177.6.1222.peg or 553177.6.2152.peg

3. Clonazepam Microbiota nitroreduction (CZP_NR)
   Clonazepam + 3 H+ + 3 NADPH <-> 7-Aminoclonazepam + 2 H2O + 3 NADP+  (cytosol)
   Genes: 553177.6.1222.peg or 553177.6.2152.peg

4. Cytidine Deaminase (Gemcitabine) (DFDCYTDD)
   Gemcitabine + H2O + H+ -> 2,2-Difluorodeoxyuridine + Ammonium  (cytosol)
   Genes: 553177.6.494.peg

5. B-Galactosidase (Lactulose), Extracellular, periplasmatic (GALASE_LACTLepp)
   H2O + Lactulose -> D-Fructose + D-Galactose  (periplasm)

6. Nitric oxide reductase (Menaquinol), periplasmatic (NOr1mqpp)
   Menaquinol 8 [cytosol] + 2 Nitric oxide [periplasm] -> H2O [periplasm] + Menaquinone 8 [cytosol] + Nitrous oxide [periplasm]

7. Nitrazepam Microbiota nitroreduction (NZP_NR)
   3 H+ + 3 NADPH + Nitrazepam, Benzalin, Neozepam <-> 7-Amino Nitrozepam + 2 H2O + 3 NADP+  (cytosol)
   Genes: 553177.6.1222.peg or 553177.6.2152.peg

8. Pyrimidine-Nucleoside Phosphorylase (Brivudine) (PYNP_BRV)
   2 Brivudine + O2 + 2 phosphate -> 2 (E)-5-(2-Bromovinyl)Uracil + 2 alpha-D-Ribose 1-phosphate  (cytosol)
   Genes: 553177.6.2484_17.peg

9. Pyrimidine-Nucleoside Phosphorylase (Sorivudine) (PYNP_SRV)
   phosphate + Sorivudine -> (E)-5-(2-Bromovinyl)Uracil + alpha-D-Ribose 1-phosphate  (cytosol)
   Genes: 553177.6.2484_17.peg

Genes: 553177.6.1222.peg, 553177.6.2152.peg, 553177.6.494.peg, 553177.6.2484_17.peg